MapMan bin: Protein translocation > endoplasmic reticulum > co-translational insertion system
Species: Physcomitrium patens
Database: MapMan bin assignment (PLAZA 5.0)
Identifier: 23.3.1
Parent bin: Protein translocation > endoplasmic reticulum
Child terms with annotated genes: Protein translocation > endoplasmic reticulum > co-translational insertion system > SRP (signal recognition particle) complex (8); Protein translocation > endoplasmic reticulum > co-translational insertion system > SRP (signal recognition particle) receptor complex (3); Protein translocation > endoplasmic reticulum > co-translational insertion system > Sec61 subcomplex (9); Protein translocation > endoplasmic reticulum > co-translational insertion system > accessory component Sec62 (2); Protein translocation > endoplasmic reticulum > co-translational insertion system > accessory component Sec63 (1); Protein translocation > endoplasmic reticulum > co-translational insertion system > accessory component TPR7 (1)

Protein translocation > endoplasmic reticulum > co-translational insertion system > SRP (signal recognition particle) complex (8):
LOC112274799, LOC112275648, LOC112279314, LOC112291143, LOC112292791, LOC112296139, Pp3c2_2990, Pp3s318_30

Protein translocation > endoplasmic reticulum > co-translational insertion system > SRP (signal recognition particle) receptor complex (3):
LOC112296054, Pp3c22_18840, LOC112280992

Protein translocation > endoplasmic reticulum > co-translational insertion system > Sec61 subcomplex (9):
LOC112273939, LOC112276941, LOC112280074, LOC112285909, LOC112290754, LOC112295087, LOC112296050, Pp3c18_13150, Pp3c19_3570

Protein translocation > endoplasmic reticulum > co-translational insertion system > accessory component Sec62 (2):
LOC112293203, LOC112278333

Protein translocation > endoplasmic reticulum > co-translational insertion system > accessory component Sec63 (1):
- LOC112273430 (dnaJ protein ERDJ2A)

Protein translocation > endoplasmic reticulum > co-translational insertion system > accessory component TPR7 (1):
LOC112288687
